Organism: Oropetium thomaeum
Source: OthomaeumCyc enzyme list, placed on PMN pathways by enzyme name (computationally predicted pathway/genome database)

Steps:
1. S-adenosyl-L-methionine + (indol-3-yl)acetate => methyl (indol-3-yl)acetate + S-adenosyl-L-homocysteine (EC 2.1.1.278)
   no enzyme is linked to this step in the database
   follows step 2
2. methyl (indol-3-yl)acetate + H2O => (indol-3-yl)acetate + methanol (EC 3.1.1.1)
   enzyme: carboxylesterase, encoded by Oropetium_20150105_24000, Oropetium_20150105_24009, Oropetium_20150105_18698, Oropetium_20150105_17143, Oropetium_20150105_13114, Oropetium_20150105_05655, Oropetium_20150105_05664, Oropetium_20150105_05658, Oropetium_20150105_05657, Oropetium_20150105_05663, Oropetium_20150105_07145, Oropetium_20150105_07613, Oropetium_20150105_07146, Oropetium_20150105_19048, Oropetium_20150105_07816, Oropetium_20150105_27533, Oropetium_20150105_09181, Oropetium_20150105_09303, Oropetium_20150105_09179, Oropetium_20150105_09195, Oropetium_20150105_09514, Oropetium_20150105_09512, Oropetium_20150105_25874, Oropetium_20150105_04025, Oropetium_20150105_14561, Oropetium_20150105_10617, Oropetium_20150105_17843, Oropetium_20150105_06340, Oropetium_20150105_17844, Oropetium_20150105_17884, Oropetium_20150105_17897, Oropetium_20150105_16807, Oropetium_20150105_28272, Oropetium_20150105_05099, Oropetium_20150105_05112, Oropetium_20150105_12353, Oropetium_20150105_26259, Oropetium_20150105_17714, Oropetium_20150105_00749, Oropetium_20150105_03221, Oropetium_20150105_25251, Oropetium_20150105_03224, Oropetium_20150105_00714
   enzyme: Carboxylesterase, encoded by Oropetium_20150105_25070, Oropetium_20150105_22127, Oropetium_20150105_24742, Oropetium_20150105_09885, Oropetium_20150105_05296, Oropetium_20150105_16770

Genes (49): Oropetium_20150105_24000, Oropetium_20150105_24009, Oropetium_20150105_18698, Oropetium_20150105_17143, Oropetium_20150105_13114, Oropetium_20150105_05655, Oropetium_20150105_05664, Oropetium_20150105_05658, Oropetium_20150105_05657, Oropetium_20150105_05663, Oropetium_20150105_25070, Oropetium_20150105_07145, Oropetium_20150105_07613, Oropetium_20150105_07146, Oropetium_20150105_19048, Oropetium_20150105_07816, Oropetium_20150105_27533, Oropetium_20150105_22127, Oropetium_20150105_09181, Oropetium_20150105_09303, Oropetium_20150105_09179, Oropetium_20150105_09195, Oropetium_20150105_24742, Oropetium_20150105_09514, Oropetium_20150105_09512, Oropetium_20150105_25874, Oropetium_20150105_09885, Oropetium_20150105_04025, Oropetium_20150105_14561, Oropetium_20150105_10617, Oropetium_20150105_17843, Oropetium_20150105_06340, Oropetium_20150105_17844, Oropetium_20150105_17884, Oropetium_20150105_17897, Oropetium_20150105_05296, Oropetium_20150105_16770, Oropetium_20150105_16807, Oropetium_20150105_28272, Oropetium_20150105_05099, Oropetium_20150105_05112, Oropetium_20150105_12353, Oropetium_20150105_26259, Oropetium_20150105_17714, Oropetium_20150105_00749, Oropetium_20150105_03221, Oropetium_20150105_25251, Oropetium_20150105_03224, Oropetium_20150105_00714

This is the pathway methyl indole-3-acetate interconversion

Identifier: PWY0A-6303
Synonyms: MeIAA interconversion; Methyl IAA biosynthesis; MeIAA biosynthesis
Pathway class: Auxin Biosynthesis
Linked pathways: (indol-3-yl)acetate -> indole-3-acetate biosynthesis II
Evidence in the reference record: experimental
References: PMID 16169896, 18467465, 19369216

Summary (from the reference record of this pathway):
Indole-3-acetic acid (IAA) is an abundant form of the potent phytohormone auxin. It affects many aspects of plant growth and development and also participates in responses to biotic and abiotic stimuli [PMID 15749753, 18541211]. IAA can be conjugated to a number of small molecules, including sugars and amino acids and it can be modified with additional functional groups, including a methyl group. All of these additions, including methylation, can affect the biological activity and biochemical properties of this important hormone [PMID 15749753]. The biological relevance of methyl IAA (MeIAA) is still under investigation. The addition of a methyl group to IAA converts it from an acid to a nonpolar compound and should enable it to cross membranes more easily. [PMID 18467465]. Some experiments suggest that MeIAA is an inactive form of IAA [PMID 18467465]. On the other hand, several studies have shown that the exogenous application of MeIAA can cause auxin-like phenotypic changes in plants, and, in some cases, the phenotypes are even stronger than when IAA is applied directly [PMID 16169896, 17926040]. Therefore, if MeIAA is inactive, this suggests that plants must have adequate levels of MeIAA methylesterase activity to convert exogenously applied MeIAA to IAA. Endogenous MeIAA, like methyl salicylate [PMID 17916738], may be a transport form of the hormone that is moved from its site of production to a site of auxin activity and then transformed into active IAA by methylesterases [PMID 18467465]. MeIAA is difficult to detect in plants [PMID 16169896, 18467465], and this compound only accumulates at very low levels in Arabidopsis [PMID 18367217] however it has been observed in a number of plant species (catalogued in KNApSAcK). In addition, the phenotypic effects caused by changes the levels of IAMT or MES activity in plants argue that this pathway is important for normal plant growth and development [PMID 16169896, 18467465]. Additional work will be needed to clarify the biological role of MeIAA and to identify the taxonomic distribution of this pathway that can reversibly methylate an important regulator of plant growth, development, and environmental response. Please note: Neither MeIAA nor MeIAA methylesterase activity have been experimentally verified in Populus trichocarpa or Picea glauca even though both have active IAA methyltransferases [PMID 17499822, 19369216]. However, it seems likely that the back reaction occurs. Notably, Populus trichocarpa and other Picea species do have predicted proteins with high similarity to the MeIAA methylesterase from Arabidopsis.
